Organism: Arabis alpina
Source: PlantRegMap
Method: promoter motif matches that lie in conserved elements or pass the FunTFBS conservation filter

Targets with a functional binding site (FunTFBS) (4):
AALP_AA4G032800, AALP_AA4G116800, AALP_AA7G253600, AALP_AA8G221000

Targets with a motif in a conserved element (67):
AALP_AA3G149200, AALP_AA2G068000, AALP_AA7G192600, AALP_AA8G089300, AALP_AA3G117000, AALP_AA1G029000, AALP_AA4G138800, AALP_AA8G100100, AALP_AA6G132700, AALP_AA2G170000, AALP_AA8G374600, AALP_AA8G093600, AALP_AA1G014500, AALP_AA4G070600, AALP_AA7G111500, AALP_AA1G274000, AALP_AA4G047800, AALP_AA6G267200, AALP_AA8G053600, AALP_AA4G233100, AALP_AA2G238600, AALP_AA1G343800, AALP_AA3G368800, AALP_AA7G101200, AALP_AA6G120000,
AALP_AA3G070000, AALP_AA3G368700, AALP_AAs67532U001300, AALP_AA1G075300, AALP_AA3G337100, AALP_AA3G246500, AALP_AA1G123800, AALP_AA3G311400, AALP_AA5G060900, AALP_AA4G001100, AALP_AA7G125500, AALP_AA8G214000, AALP_AA5G287400, AALP_AA1G309200, AALP_AA1G285300, AALP_AA3G125000, AALP_AA4G004400, AALP_AAs71129U000200, AALP_AA3G333400, AALP_AA8G052700, AALP_AA3G276400, AALP_AA2G090600, AALP_AA6G058400, AALP_AA2G109200, AALP_AA8G072700,
AALP_AA3G165500, AALP_AA3G216700, AALP_AA8G266100, AALP_AAs43273U000100, AALP_AA1G123700, AALP_AA4G150800, AALP_AA8G069000, AALP_AA2G018400, AALP_AA5G069500, AALP_AA8G220500, AALP_AA6G195200, AALP_AA1G211500, AALP_AA4G221600, AALP_AA4G215500, AALP_AA8G052600, AALP_AA3G291700, AALP_AA6G004400

Regulon: AALP_AA6G223300 targets
